Organism: Fragaria vesca
Source: MapMan bin assignment (PLAZA 5.0)

Genes assigned to this bin (1):
- FvH4_1g29000

MapMan bin: DNA damage response > nonhomologous end-joining (NHEJ) repair > DNA ligase (LIG6)
Identifier: 14.4.5
Parent bin: DNA damage response > nonhomologous end-joining (NHEJ) repair
